Protein export - Hungatella hathewayi
KEGG pathway hhj03060
Organism: Hungatella hathewayi (Prokaryotes > Bacteria > Clostridia > Hungatella)
Derived from the reference map by orthology, which does not show that the pathway is active here.
Class: Genetic Information Processing > Folding, sorting and degradation

The protein export is the active transport of proteins from the cytoplasm to the exterior of the cell, or to the periplasmic compartment in Gram-negative bacteria. The sec dependent pathway is the general protein export system that transports newly synthesized proteins into or across the cell membrane. The translocation channel is formed from a conserved trimeric membrane protein complex, called the Sec61/SecY complex. The twin-arginine translocation (Tat) pathway is another protein transport system that transports folded proteins in bacteria, archaea, and chloroplasts. Many Tat systems comprise three functionally different membrane proteins, TatA, TatB, and TatC, but TatA and TatE seem to have overlapping functions, with TatA having by far the more important role.

Genes:
* secY (NQ487_26830): preprotein translocase subunit SecY [K03076]
* secE (NQ487_03440): preprotein translocase subunit SecE [K03073]
* secG (NQ487_16145): preprotein translocase subunit SecG [K03075]
* NQ487_04265: protein translocase subunit SecDF [K12257]
* yajC (NQ487_04275): preprotein translocase subunit YajC [K03210]
* NQ487_31670: YidC/Oxa1 family membrane protein insertase [K03217]
* secA (NQ487_04365): preprotein translocase subunit SecA [K03070; EC 7.4.2.8]
* ffh (NQ487_15365): signal recognition particle protein [K03106; EC 3.6.5.4]
* ffs (NQ487_01825): signal recognition particle sRNA large type [K01983]
* ftsY (NQ487_14455): signal recognition particle-docking protein FtsY [K03110]
